Fatty acid synthesis in Bacillus abyssalis DSM 25875
Subsystem of EMBL GEMs Bacillus abyssalis DSM 25875, a genome-scale metabolic model of Bacillus abyssalis DSM 25875. It holds 3 reactions and 6 genes.
The model file names no subsystems; reactions are grouped by the subsystem or pathway that their identifiers have in BiGG, VMH, KEGG or MetaCyc, so a group may be only a fragment of its pathway.

reaction | equation | compartment | EC | gene rule | PMID
KAS13: B-ketoacyl synthetase (octadecanoate) | Acetyl-CoA + 23 H+ + 8 Malonyl-CoA + 16 Nicotinamide adenine dinucleotide phosphate - reduced => 8 CO2 + 9 Coenzyme A + 7 H2O + 16 Nicotinamide adenine dinucleotide phosphate + Octadecanoate (n-C18:0) | cytosol | 2.3.1.41 | WP_078408437.1 and WP_078408661.1 and WP_078410194.1 and WP_078413346.1 and WP_078413348.1 and WP_078414387.1 | -
KAS17: B-ketoacyl synthetase (n-C18:1) | Acetyl-CoA + 22 H+ + 8 Malonyl-CoA + 15 Nicotinamide adenine dinucleotide phosphate - reduced => 8 CO2 + 9 Coenzyme A + 7 H2O + 15 Nicotinamide adenine dinucleotide phosphate + Octadecenoate (n-C18:1) | cytosol | - | WP_078408437.1 and WP_078408661.1 and WP_078410194.1 and WP_078413346.1 and WP_078413348.1 and WP_078414387.1 | -
KAS7: B-ketoacyl synthetase (n-C16:1) | Acetyl-CoA + 19 H+ + 7 Malonyl-CoA + 13 Nicotinamide adenine dinucleotide phosphate - reduced => 7 CO2 + 8 Coenzyme A + 6 H2O + Hexadecenoate (n-C16:1) + 13 Nicotinamide adenine dinucleotide phosphate | cytosol | - | WP_078408437.1 and WP_078408661.1 and WP_078410194.1 and WP_078413346.1 and WP_078413348.1 and WP_078414387.1 | -

Genes: WP_078408437.1, WP_078408661.1, WP_078410194.1, WP_078413346.1, WP_078413348.1, WP_078414387.1